A KEGG organism pathway
Organism: Streptomonospora nanhaiensis (Prokaryotes > Bacteria > Actinomycetota > Streptomonospora)
Genes are placed on KEGG's reference pathway by orthology. The organism may not use every step.

Genes:
* mfd (OUQ99_26995): transcription-repair coupling factor [K03723; EC 5.6.2.4]
* uvrA (OUQ99_09075): excinuclease ABC subunit UvrA [K03701]
* OUQ99_19425: excinuclease ABC subunit UvrA [K03701]
* uvrB (OUQ99_22255): excinuclease ABC subunit UvrB [K03702]
* uvrC (OUQ99_09095): excinuclease ABC subunit UvrC [K03703]
* OUQ99_04970: UvrD-helicase domain-containing protein [K03657; EC 5.6.2.4]
* OUQ99_05035: ATP-dependent DNA helicase UvrD2 [K03657; EC 5.6.2.4]
* pcrA (OUQ99_27060): DNA helicase PcrA [K03657; EC 5.6.2.4]
* ligA (OUQ99_26565): NAD-dependent DNA ligase LigA [K01972; EC 6.5.1.2]
* OUQ99_03270: DEAD/DEAH box helicase [K10843; EC 5.6.2.4]

This pathway is Nucleotide excision repair - Streptomonospora nanhaiensis.
KEGG pathway snah03420
Class: Genetic Information Processing > Replication and repair

Nucleotide excision repair (NER) is a mechanism to recognize and repair bulky DNA damage caused by compounds, environmental carcinogens, and exposure to UV-light. In humans hereditary defects in the NER pathway are linked to at least three diseases: xeroderma pigmentosum (XP), Cockayne syndrome (CS), and trichothiodystrophy (TTD). The repair of damaged DNA involves at least 30 polypeptides within two different sub-pathways of NER known as transcription-coupled repair (TCR-NER) and global genome repair (GGR-NER). TCR refers to the expedited repair of lesions located in the actively transcribed strand of genes by RNA polymerase II (RNAP II). In GGR-NER the first step of damage recognition involves XPC-hHR23B complex together with XPE complex (in prokaryotes, uvrAB complex). The following steps of GGR-NER and TCR-NER are similar.
